MapMan bin: RNA biosynthesis > RNA polymerase II-dependent transcription > transcription elongation > PAF1C transcription initiation and elongation complex > component CDC73/PHP
Species: Sorghum bicolor
Database: MapMan bin assignment (PLAZA 5.0)
Identifier: 15.3.5.1.5
Parent bin: RNA biosynthesis > RNA polymerase II-dependent transcription > transcription elongation > PAF1C transcription initiation and elongation complex

Genes assigned to this bin (1):
- LOC8056753 (protein CDC73 homolog)
